# Cell wall organisation > hemicellulose > heteromannan > modification and degradation > mannan O-acetyltransferase (MOAT)

Organism: Chenopodium quinoa
Source: MapMan bin assignment (MapMan store resource 546)

Genes assigned to this bin (4):
aur62004460-ra, aur62019812-ra, aur62010813-ra, aur62023487-ra

Identifier: 21.2.3.2.1
Parent bin: Cell wall organisation > hemicellulose > heteromannan > modification and degradation
